RNA biosynthesis > RNA polymerase II-dependent transcription > transcription termination > R-loop removal > plastidial DNA:RNA hybrid helicase (RHON1)
Sorghum bicolor, MapMan bin assignment (PLAZA 5.0)

Identifier: 15.3.6.2.4
Parent bin: RNA biosynthesis > RNA polymerase II-dependent transcription > transcription termination > R-loop removal

Genes assigned to this bin (1):
- LOC110434971 (SAP-like protein BP-73)
